Phosphotransferase system (PTS) - Chloracidobacterium validum
KEGG pathway cvl02060
Organism: Chloracidobacterium validum (Prokaryotes > Bacteria > Acidobacteriota > Chloracidobacterium)
The steps and any description are KEGG's general ones. This genome's genes are matched to them by orthology.
Class: Environmental Information Processing > Membrane transport

Interactions and regulation (reference wiring, genes placed by orthology):
  Key: -> activation, -| inhibition, => induced expression, =| repressed expression, --- binding, -+- dissociation, ..> indirect effect, -/- lost interaction, ... state change.
  ptsP -> J8C06_00955 [ptsH] (phosphorylation)
  J8C06_00955 [ptsH] -> J8C06_00960 [manXa] (phosphorylation)
  J8C06_00960 [manXa] is linked to D-Mannose 6-phosphate (relation type not given)
  D-Mannose is linked to J8C06_00960 [manXa] (relation type not given)

Genes:
  ptsP (J8C06_00950): phosphoenolpyruvate--protein phosphotransferase [K08483; EC 2.7.3.9]
  J8C06_00955: HPr family phosphocarrier protein [K02784]
  J8C06_00960: PTS sugar transporter subunit IIA [K02793; EC 2.7.1.191]
